Organism: Homo sapiens
Evidence: text mining, prediction, high-throughput screens or automatic expansion of pathway diagrams; not curated as such by hand

Text-mined or predicted regulation:
- ZFP42 (Zinc finger protein 42 homolog) induces transcription of [this gene product] [ExTRI; PMID 22989381]
- Transcription factors without a cited paper, each regulates transcription of [this gene product]: SOX2 [PAZAR, DoRothEA confidence D]

Intercellular roles and location: intracellular

Target: DPPA5
Identifier: A6NC42
Protein name: Developmental pluripotency-associated 5 protein